EMBL GEMs Sphingobium faniae CGMCC 1 7749: Membrane Metabolism
Organism: Sphingobium faniae CGMCC 1 7749
11 reactions and 1 gene.
The model file names no subsystems; reactions are grouped by the subsystem or pathway that their identifiers have in BiGG, VMH, KEGG or MetaCyc, so a group may be only a fragment of its pathway.

reaction | equation | compartment | EC | gene rule | PMID
FASm220 | 3 H+ + (S)-Methylmalonyl-CoA + 2 NADPH + Arachidic acid → CO2 + CoA + H2O + 2 NADP+ + Methyl behenic acid | cytosol | - | WP_092960062.1 | -
FASm240 | 3 H+ + (S)-Methylmalonyl-CoA + 2 NADPH + Methyl behenic acid → CO2 + CoA + H2O + 2 NADP+ + Dimethyl lignoceric acid | cytosol | - | WP_092960062.1 | -
FASm260 | 3 H+ + (S)-Methylmalonyl-CoA + 2 NADPH + Dimethyl lignoceric acid → CO2 + CoA + H2O + 2 NADP+ + Tri-methyl hexacosanoate | cytosol | - | WP_092960062.1 | -
FASm280 | 3 H+ + (S)-Methylmalonyl-CoA + 2 NADPH + Tri-methyl hexacosanoate → CO2 + CoA + H2O + 2 NADP+ + Tetra-methyl octacosanoate | cytosol | - | WP_092960062.1 | -
PDIMAS | 2 H+ + 2 Tetra-methyl octacosanoate + Phthiocerol A → 2 H2O + Phthiocerol dimycocerosate A (Mtb) | cytosol | - | - | -
GGLUCT2 | 5 L Glutamyl L alanine → L-Alanine + 5-Oxoproline | cytosol | - | - | -
ARACHTA | Acyl carrier protein + Arachidyl coenzyme A ⇌ CoA + Eicosanoyl-ACP (n-C20:0) | cytosol | - | - | -
PREPTHS | 14 H+ + 2 Malonyl-CoA + 2 (S)-Methylmalonyl-CoA + 10 NADPH + Eicosanoyl-ACP (n-C20:0) → 2 CO2 + 4 CoA + 5 H2O + 10 NADP+ + Phthiocerol precursor bound ACP | cytosol | - | - | -
PREPHACPH | H2O + Phthiocerol precursor bound ACP → Acyl carrier protein + H+ + Phthiocerol precursor | cytosol | - | - | -
PHTHDLS | H+ + Phthiocerol precursor → CO2 + Phthiodolone | cytosol | - | - | -
PHTHS | S-Adenosyl-L-methionine + NADPH + Phthiodolone → S-Adenosyl-L-homocysteine + NADP+ + Phthiocerol A | cytosol | - | - | -